Alpha-ribazole biosynthesis in Desulfuribacillus alkaliarsenatis

Class: Nucleoside biosynthesis. Proteins placed by automatic annotation (unreviewed entries).

Sub-pathway: alpha-ribazole from 5,6-dimethylbenzimidazole
Step 1 of 2: nicotinate-nucleotide--dimethylbenzimidazole phosphoribosyltransferase (EC 2.4.2.21). Genes: cobT (BHF68_13120, A0A1E5G4Q7)
  5,6-dimethylbenzimidazole + nicotinate beta-D-ribonucleotide = alpha-ribazole 5'-phosphate + nicotinate + H(+) [RHEA:11196]
